MapMan bin: Protein biosynthesis > ribosome biogenesis > ribosome assembly > ribosomal protein arginine N-methyltransferase (PRMT3)
Species: Elaeis guineensis
Database: MapMan bin assignment (PLAZA 5.0)
Identifier: 17.1.4.1
Parent bin: Protein biosynthesis > ribosome biogenesis > ribosome assembly

Genes assigned to this bin (1):
- p5.00_sc02687_p0001
